Clusters of the STRING functional association network
Organism: Brettanomyces bruxellensis
Each line gives the genes, then the name.

A0A3F2XX83, A0A3F2XY66, A0A3F2XYU3, A0A3F2XZN2, A0A3F2Y0X3, A0A3F2Y476, A0A3F2Y6P3, A0A3F2Y8R1, A0A3F2Y9U4, A0A3F2YA26, A0A3F2YA80, A0A3F2YA85 -> Histone lysine methylation, and Fluoride transmembrane transport
A0A3F2XX83, A0A3F2XY66, A0A3F2Y476, A0A3F2Y8R1, A0A3F2YA26 -> Set1C/COMPASS complex
A0A3F2XYU3, A0A3F2Y0X3, A0A3F2Y6P3, A0A3F2YA80, A0A3F2YA85 -> Histone-lysine N-methyltransferase activity, and Demethylation
A0A3F2XWR6, A0A3F2XWY9, A0A3F2XXF9, BN3033_LOCUS97, A0A3F2XYM3, A0A3F2XZE3, A0A3F2Y0N5, A0A3F2Y0X5, A0A3F2Y196, A0A3F2Y1T0, A0A3F2Y2V1, A0A3F2Y3C0, A0A3F2Y3V6, A0A3F2Y5B4, A0A3F2Y5E1, A0A3F2Y5U4, A0A3F2Y798, A0A3F2Y7D3, A0A3F2Y7P1, A0A3F2Y8D8, A0A3F2Y8H7, A0A3F2Y954, A0A3F2Y9C0, A0A3F2Y9E0, A0A3F2Y9L5, A0A3F2Y9M6 -> Mixed, incl. Transcription factor TFIIIC complex, and Zinc finger
A0A3F2XWR6, BN3033_LOCUS97, A0A3F2XYM3, A0A3F2Y0N5, A0A3F2Y0X5, A0A3F2Y196, A0A3F2Y1T0, A0A3F2Y2V1, A0A3F2Y3C0, A0A3F2Y5B4, A0A3F2Y5E1, A0A3F2Y5U4, A0A3F2Y798, A0A3F2Y7P1, A0A3F2Y8D8, A0A3F2Y954, A0A3F2Y9L5, A0A3F2Y9M6 -> Mixed, incl. Transcription factor TFIIIC complex, and Zinc finger, C2H2 type
A0A3F2XWR6, BN3033_LOCUS97, A0A3F2XYM3, A0A3F2Y0N5, A0A3F2Y196, A0A3F2Y1T0, A0A3F2Y3C0, A0A3F2Y5E1, A0A3F2Y5U4, A0A3F2Y798, A0A3F2Y8D8 -> Mixed, incl. Transcription factor TFIIIC complex, and Zinc finger, C2H2 type
A0A3F2XWR6, A0A3F2XYM3, A0A3F2Y0N5, A0A3F2Y196, A0A3F2Y5U4 -> Transcription factor TFIIIC complex, and Response to carbohydrate
A0A3F2Y0X5, A0A3F2Y2V1, A0A3F2Y5B4, A0A3F2Y7P1, A0A3F2Y954, A0A3F2Y9L5, A0A3F2Y9M6 -> Mixed, incl. Collagen formation, and TRAM, LAG1 and CLN8 homology domains.
A0A3F2XXF9, A0A3F2XZE3, A0A3F2Y7D3, A0A3F2Y8H7, A0A3F2Y9E0 -> Response to alkaline pH, and Degradation of the extracellular matrix
A0A3F2XWF9, A0A3F2XWI4, A0A3F2XXL4, A0A3F2XY00, A0A3F2XYW3, A0A3F2XYX2, A0A3F2XZF3, BN3033_LOCUS34, A0A3F2Y0T5, A0A3F2Y1D3, A0A3F2Y1R7, A0A3F2Y2B1, A0A3F2Y2R5, A0A3F2Y305, A0A3F2Y319, A0A3F2Y3W8, A0A3F2Y4F0, A0A3F2Y4M4, A0A3F2Y4N3, A0A3F2Y602, A0A3F2Y653, A0A3F2Y7E3, A0A3F2Y7J4, A0A3F2Y8Y3, A0A3F2Y997, A0A3F2Y9F1, A0A3F2YA75, A0A3F2YAC0, A0A3F2YAC8, A0A3F2YAF8 -> RNA polymerase II transcription regulatory region sequence-specific DNA binding, and Factors involved in megakaryocyte development and platelet production
A0A3F2XWF9, A0A3F2XYW3, A0A3F2XYX2, BN3033_LOCUS34, A0A3F2Y0T5, A0A3F2Y1D3, A0A3F2Y1R7, A0A3F2Y2B1, A0A3F2Y2R5, A0A3F2Y305, A0A3F2Y319, A0A3F2Y4F0, A0A3F2Y4M4, A0A3F2Y4N3, A0A3F2Y602, A0A3F2Y653, A0A3F2Y7E3, A0A3F2Y7J4, A0A3F2Y8Y3, A0A3F2Y997, A0A3F2Y9F1, A0A3F2YA75, A0A3F2YAC0, A0A3F2YAC8, A0A3F2YAF8 -> RNA polymerase II transcription regulatory region sequence-specific DNA binding, and Factors involved in megakaryocyte development and platelet production
A0A3F2XWF9, A0A3F2XYW3, A0A3F2XYX2, BN3033_LOCUS34, A0A3F2Y0T5, A0A3F2Y1D3, A0A3F2Y1R7, A0A3F2Y2R5, A0A3F2Y305, A0A3F2Y4F0, A0A3F2Y4M4, A0A3F2Y4N3, A0A3F2Y602, A0A3F2Y7E3, A0A3F2Y7J4, A0A3F2Y997, A0A3F2Y9F1, A0A3F2YAC0, A0A3F2YAC8 -> RNA polymerase II cis-regulatory region sequence-specific DNA binding, and Conserved DNA-binding domain that is found in a wide range of proteins of large bacterial and eukaryotic DNA viruses.
A0A3F2XYW3, A0A3F2XYX2, BN3033_LOCUS34, A0A3F2Y602, A0A3F2Y997, A0A3F2Y9F1, A0A3F2YAC8 -> Mixed, incl. Zinc finger binding to DNA consensus sequence [AT]GATA[AG], and MADS
A0A3F2Y305, A0A3F2Y4F0, A0A3F2Y4M4, A0A3F2Y7E3, A0A3F2Y7J4 -> Deactivation of the beta-catenin transactivating complex, and Conserved DNA-binding domain that is found in a wide range of proteins of large bacterial and eukaryotic DNA viruses.
A0A3F2Y2B1, A0A3F2Y319, A0A3F2Y653, A0A3F2Y8Y3, A0A3F2YA75, A0A3F2YAF8 -> Mixed, incl. Basic region leucin zipper, and JNK (c-Jun kinases) phosphorylation and  activation mediated by activated human TAK1
A0A3F2XXM8, A0A3F2XZG4, A0A3F2XZV5, A0A3F2XZZ2, A0A3F2Y0A7, A0A3F2Y0R1, A0A3F2Y0X8, A0A3F2Y1E2, A0A3F2Y1G2, A0A3F2Y230, A0A3F2Y2L3, A0A3F2Y490, A0A3F2Y4T4, A0A3F2Y644, A0A3F2Y6F5, A0A3F2Y790, A0A3F2Y7T4, A0A3F2Y822, A0A3F2Y8N5, A0A3F2Y8U6, A0A3F2Y934, A0A3F2Y952, A0A3F2Y9A1, A0A3F2Y9L2, A0A3F2Y9M3, A0A3F2YA42 -> Mixed, incl. SAGA complex, and RAS processing
A0A3F2XXM8, A0A3F2XZG4, A0A3F2XZV5, A0A3F2XZZ2, A0A3F2Y0A7, A0A3F2Y0X8, A0A3F2Y230, A0A3F2Y4T4, A0A3F2Y644, A0A3F2Y6F5, A0A3F2Y790, A0A3F2Y822, A0A3F2Y934, A0A3F2Y952, A0A3F2Y9A1, A0A3F2Y9L2, A0A3F2YA42 -> SAGA complex, and Negative regulation of protein ubiquitination
A0A3F2XXM8, A0A3F2Y0A7, A0A3F2Y0X8, A0A3F2Y4T4, A0A3F2Y644, A0A3F2Y6F5, A0A3F2Y934, A0A3F2Y952, A0A3F2Y9A1, A0A3F2Y9L2, A0A3F2YA42 -> SAGA complex
A0A3F2XXM8, A0A3F2Y0A7, A0A3F2Y0X8, A0A3F2Y934, A0A3F2Y952, A0A3F2Y9A1 -> SAGA complex
A0A3F2Y0R1, A0A3F2Y1G2, A0A3F2Y7T4, A0A3F2Y8U6, A0A3F2Y9M3 -> RAS processing, and Telomere cap complex
A0A3F2XWM0, A0A3F2XX92, BN3033_LOCUS25, A0A3F2XYB9, A0A3F2XYM2, A0A3F2XYV9, A0A3F2XZ59, A0A3F2XZG2, A0A3F2Y013, A0A3F2Y0D0, A0A3F2Y0U0, A0A3F2Y152, A0A3F2Y1A3, A0A3F2Y205, A0A3F2Y219, A0A3F2Y292, A0A3F2Y2E7, A0A3F2Y2I6, A0A3F2Y2P0, A0A3F2Y2S0, A0A3F2Y2Y5, A0A3F2Y363, A0A3F2Y389, A0A3F2Y3L1, A0A3F2Y3U4, CDC42, A0A3F2Y4H0, A0A3F2Y4I4, RHO2, A0A3F2Y540, A0A3F2Y5N6, A0A3F2Y5R1, A0A3F2Y5V9, A0A3F2Y659, A0A3F2Y6A2, A0A3F2Y6P2, A0A3F2Y6X2, A0A3F2Y6Y6, A0A3F2Y745, A0A3F2Y795, A0A3F2Y7H4, A0A3F2Y7X2, A0A3F2Y836, A0A3F2Y8E8, A0A3F2Y998, A0A3F2Y9E3, A0A3F2Y9G2, A0A3F2YA62 -> Mixed, incl. RHO GTPase cycle, and Transient receptor potential (TRP) ion channel
A0A3F2XY90, A0A3F2Y4I6, A0A3F2Y5X0, A0A3F2Y657, A0A3F2Y8I7, A0A3F2YA97 -> Mixed, incl. Centromeric DNA binding, and Ion homeostasis
A0A3F2XWM0, A0A3F2XYB9, A0A3F2XYV9, A0A3F2Y013, A0A3F2Y205, A0A3F2Y219, A0A3F2Y2P0, A0A3F2Y2Y5, A0A3F2Y3U4, CDC42, A0A3F2Y4H0, A0A3F2Y4I4, RHO2, A0A3F2Y540, A0A3F2Y5R1, A0A3F2Y5V9, A0A3F2Y659, A0A3F2Y6P2, A0A3F2Y6X2, A0A3F2Y6Y6, A0A3F2Y745, A0A3F2Y795, A0A3F2Y7H4, A0A3F2Y7X2, A0A3F2Y836, A0A3F2Y9E3, A0A3F2Y9G2 -> Mixed, incl. RAC1 GTPase cycle, and RHOD GTPase cycle
A0A3F2XWG5, A0A3F2XWT2, A0A3F2XWX2, A0A3F2XX23, A0A3F2XX79, A0A3F2XYC8, A0A3F2XYZ8, A0A3F2XYZ9, A0A3F2XZ06, A0A3F2XZ26, A0A3F2XZV1, A0A3F2XZW9, A0A3F2Y001, A0A3F2Y095, A0A3F2Y0J1, A0A3F2Y0J6, A0A3F2Y0K4, A0A3F2Y0V9, A0A3F2Y228, A0A3F2Y266, A0A3F2Y2E1, A0A3F2Y2F4, A0A3F2Y386, A0A3F2Y3G7, A0A3F2Y3K7, A0A3F2Y3V8, A0A3F2Y4D5, A0A3F2Y4Q8, A0A3F2Y7A0, A0A3F2Y7I3, A0A3F2Y7J2, A0A3F2Y7S4, A0A3F2Y7T6, A0A3F2Y8M4, A0A3F2Y8V3, A0A3F2Y9I8 -> RNA Polymerase II Transcription Elongation, and Chromosome
A0A3F2XWG5, A0A3F2XWT2, A0A3F2XWX2, A0A3F2XX23, A0A3F2XX79, A0A3F2XYC8, A0A3F2XYZ8, A0A3F2XYZ9, A0A3F2XZ06, A0A3F2XZ26, A0A3F2Y095, A0A3F2Y0J1, A0A3F2Y0J6, A0A3F2Y0K4, A0A3F2Y228, A0A3F2Y266, A0A3F2Y2E1, A0A3F2Y2F4, A0A3F2Y386, A0A3F2Y3K7, A0A3F2Y3V8, A0A3F2Y7A0, A0A3F2Y7J2, A0A3F2Y7T6, A0A3F2Y8M4, A0A3F2Y8V3 -> RNA Polymerase II Transcription Elongation, and Nucleosome core
A0A3F2XWG5, A0A3F2XWT2, A0A3F2XWX2, A0A3F2XX79, A0A3F2XYZ8, A0A3F2XZ06, A0A3F2XZ26, A0A3F2Y095, A0A3F2Y0J6, A0A3F2Y0K4, A0A3F2Y266, A0A3F2Y2E1, A0A3F2Y386, A0A3F2Y3K7, A0A3F2Y3V8, A0A3F2Y7A0, A0A3F2Y7J2, A0A3F2Y7T6, A0A3F2Y8M4 -> RNA Polymerase II Transcription Elongation, and FACT complex
A0A3F2XWT2, A0A3F2XYZ8, A0A3F2XZ06, A0A3F2XZ26, A0A3F2Y095, A0A3F2Y0J6, A0A3F2Y0K4, A0A3F2Y266, A0A3F2Y2E1, A0A3F2Y3K7, A0A3F2Y7J2, A0A3F2Y7T6 -> Transcription, RNA-templated, and TFIIS helical bundle-like domain
A0A3F2XWT2, A0A3F2XYZ8, A0A3F2XZ06, A0A3F2XZ26, A0A3F2Y0K4, A0A3F2Y3K7, A0A3F2Y7J2 -> Transcription, RNA-templated
A0A3F2XYB9, A0A3F2Y013, A0A3F2Y205, A0A3F2Y219, A0A3F2Y2P0, A0A3F2Y2Y5, CDC42, A0A3F2Y4H0, A0A3F2Y4I4, RHO2, A0A3F2Y540, A0A3F2Y5R1, A0A3F2Y5V9, A0A3F2Y659, A0A3F2Y6P2, A0A3F2Y6X2, A0A3F2Y6Y6, A0A3F2Y795, A0A3F2Y7X2, A0A3F2Y9E3 -> RAC1 GTPase cycle, and Rho (Ras homology) subfamily of Ras-like small GTPases
A0A3F2XWG5, A0A3F2XWX2, A0A3F2XX79, A0A3F2Y3V8, A0A3F2Y8M4 -> Cdc73/Paf1 complex
A0A3F2XYB9, A0A3F2Y205, A0A3F2Y2P0, A0A3F2Y2Y5, CDC42, A0A3F2Y4I4, RHO2, A0A3F2Y540, A0A3F2Y659, A0A3F2Y6P2, A0A3F2Y6X2, A0A3F2Y6Y6, A0A3F2Y795, A0A3F2Y7X2, A0A3F2Y9E3 -> RAC1 GTPase cycle, and CD28 dependent Vav1 pathway
A0A3F2XYC8, A0A3F2XYZ9, A0A3F2Y0J1, A0A3F2Y228, A0A3F2Y8V3 -> Nucleosome core
A0A3F2XYB9, A0A3F2Y2Y5, CDC42, A0A3F2Y4I4, A0A3F2Y659, A0A3F2Y6X2, A0A3F2Y9E3 -> CD28 dependent Vav1 pathway, and Tropism
A0A3F2XZV1, A0A3F2Y001, A0A3F2Y0V9, A0A3F2Y4D5, A0A3F2Y4Q8, A0A3F2Y7I3, A0A3F2Y9I8 -> Mixed, incl. Epigenetic regulation of gene expression, and Histone H3
A0A3F2XWV5, A0A3F2XXG3, A0A3F2XYV4, A0A3F2XZ51, A0A3F2XZM5, A0A3F2XZX5, A0A3F2Y0A8, A0A3F2Y125, A0A3F2Y185, A0A3F2Y1F6, A0A3F2Y2T6, A0A3F2Y2W2, A0A3F2Y3Q3, A0A3F2Y412, A0A3F2Y4K1, TFB5, A0A3F2Y4S9, A0A3F2Y5U9, A0A3F2Y629, A0A3F2Y6V0, A0A3F2Y7C6, A0A3F2Y7V0, A0A3F2Y8M9, A0A3F2Y938, A0A3F2Y9Y9, A0A3F2YA15, A0A3F2YA54, A0A3F2YAC2, A0A3F2YAF9 -> Basal transcription factors
A0A3F2XXG3, A0A3F2XZ51, A0A3F2Y0A8, A0A3F2Y125, A0A3F2Y1F6, A0A3F2Y2T6, A0A3F2Y3Q3, A0A3F2Y4S9, A0A3F2Y7C6, A0A3F2Y7V0, A0A3F2Y938, A0A3F2Y9Y9, A0A3F2YA15, A0A3F2YAC2 -> Transcription factor TFIIH holo complex, and Transcription factor TFIIE complex
A0A3F2XXG3, A0A3F2Y1F6, A0A3F2Y4S9, A0A3F2Y7C6, A0A3F2Y7V0, A0A3F2Y938, A0A3F2YA15 -> Nucleotide-excision repair factor 3 complex, and Transcription factor TFIIE complex
A0A3F2XWV5, A0A3F2XYV4, A0A3F2XZM5, A0A3F2XZX5, A0A3F2Y2W2, A0A3F2Y412, A0A3F2Y4K1, A0A3F2Y5U9, A0A3F2Y629, A0A3F2Y6V0, A0A3F2YA54 -> Transcription factor TFIID complex
A0A3F2XWV5, A0A3F2XYV4, A0A3F2XZX5, A0A3F2Y2W2, A0A3F2Y412, A0A3F2Y6V0 -> Transcription factor TFIID complex
A0A3F2XWR9, A0A3F2XWW5, A0A3F2XWY6, A0A3F2XXI2, BN3033_LOCUS96, A0A3F2XYP4, RPC11, A0A3F2Y085, A0A3F2Y0L3, A0A3F2Y0U9, HNT1, A0A3F2Y2G8, A0A3F2Y2Q9, A0A3F2Y4C6, A0A3F2Y4I0, A0A3F2Y4S6, A0A3F2Y8A9, A0A3F2Y8G0, A0A3F2Y8Q0, A0A3F2Y8U1, A0A3F2Y8Y1, A0A3F2Y966, A0A3F2Y9A3, A0A3F2Y9T3, A0A3F2Y9W6, A0A3F2YA48 -> RNA Polymerase III Transcription, and RNA Polymerase I Transcription Initiation
